Cyanoamino acid metabolism - Methyloradius palustris
KEGG pathway mpau00460
Organism: Methyloradius palustris (Prokaryotes > Bacteria > Betaproteobacteria > Methyloradius)
Projected from a reference pathway through KEGG orthologs, so not all of it need apply to this organism.
Only part of this genome's gene assignments is listed here.
Class: Metabolism > Metabolism of other amino acids

## Reactions
- Glycine <=> L-Serine. 5,10-Methylenetetrahydrofolate + Glycine + H2O <=> Tetrahydrofolate + L-Serine (R00945, EC 2.1.2.1). Catalysed by glycine hydroxymethyltransferase: glyA1 (ZMTM_16660).
